# RNA biosynthesis > RNA polymerase II-dependent transcription > transcription co-activation > SAGA complex > HAT histone acetyltransferase module

Organism: Actinidia chinensis
Source: MapMan bin assignment (PLAZA 5.0)

RNA biosynthesis > RNA polymerase II-dependent transcription > transcription co-activation > SAGA complex > HAT histone acetyltransferase module > component GCN5/ADA4 (2):
- Actinidia30711
- Actinidia24932

RNA biosynthesis > RNA polymerase II-dependent transcription > transcription co-activation > SAGA complex > HAT histone acetyltransferase module > component ADA2 (3):
- Actinidia11900
- Actinidia39258
- Actinidia07873

RNA biosynthesis > RNA polymerase II-dependent transcription > transcription co-activation > SAGA complex > HAT histone acetyltransferase module > component ADA3 (5):
- Actinidia18603
- Actinidia25237
- Actinidia34721
- Actinidia39703
- Actinidia25236

RNA biosynthesis > RNA polymerase II-dependent transcription > transcription co-activation > SAGA complex > HAT histone acetyltransferase module > component SGF29 (2):
Actinidia05979, Actinidia36126

Identifier: 15.3.4.3.1
Parent bin: RNA biosynthesis > RNA polymerase II-dependent transcription > transcription co-activation > SAGA complex
Child terms with annotated genes: RNA biosynthesis > RNA polymerase II-dependent transcription > transcription co-activation > SAGA complex > HAT histone acetyltransferase module > component GCN5/ADA4 (2); RNA biosynthesis > RNA polymerase II-dependent transcription > transcription co-activation > SAGA complex > HAT histone acetyltransferase module > component ADA2 (3); RNA biosynthesis > RNA polymerase II-dependent transcription > transcription co-activation > SAGA complex > HAT histone acetyltransferase module > component ADA3 (5); RNA biosynthesis > RNA polymerase II-dependent transcription > transcription co-activation > SAGA complex > HAT histone acetyltransferase module > component SGF29 (2)
